MapMan bin: Protein homeostasis > proteolysis > metallopeptidase activities > FtsH endopeptidase activities > FtsH mitochondrial protease complexes > m-AAA protease heterodimers
Species: Spirodela polyrhiza
Database: MapMan bin assignment (MapMan store resource 545)
Identifier: 19.4.5.8.1.2
Parent bin: Protein homeostasis > proteolysis > metallopeptidase activities > FtsH endopeptidase activities > FtsH mitochondrial protease complexes
Child terms with annotated genes: Protein homeostasis > proteolysis > metallopeptidase activities > FtsH endopeptidase activities > FtsH mitochondrial protease complexes > m-AAA protease heterodimers > component Fts3/10 (1); Protein homeostasis > proteolysis > metallopeptidase activities > FtsH endopeptidase activities > FtsH mitochondrial protease complexes > m-AAA protease heterodimers > component prohibitin (1)

Protein homeostasis > proteolysis > metallopeptidase activities > FtsH endopeptidase activities > FtsH mitochondrial protease complexes > m-AAA protease heterodimers > component Fts3/10 (1):
spipo6g0072600

Protein homeostasis > proteolysis > metallopeptidase activities > FtsH endopeptidase activities > FtsH mitochondrial protease complexes > m-AAA protease heterodimers > component prohibitin (1):
spipo2g0022000
